Pathway: Steroid degradation - Hyphococcus formosus
KEGG pathway hfo00984
Organism: Hyphococcus formosus (Prokaryotes > Bacteria > Alphaproteobacteria > Hyphococcus)
Derived from the reference map by orthology, which does not show that the pathway is active here.
Only part of this genome's gene assignments is listed here.
Class: Metabolism > Xenobiotics biodegradation and metabolism

[Reactions]
3-Hydroxy-9,10-secoandrosta-1,3,5(10)-triene-9,17-dione => 3,4-Dihydroxy-9,10-secoandrosta-1,3,5(10)-triene-9,17-dione. 3-Hydroxy-9,10-secoandrosta-1,3,5(10)-triene-9,17-dione + Reduced FMN + Oxygen <=> 3,4-Dihydroxy-9,10-secoandrosta-1,3,5(10)-triene-9,17-dione + FMN + H2O (R09819, EC 1.14.14.12). Catalysed by 3-hydroxy-9,10-secoandrosta-1,3,5(10)-triene-9,17-dione monooxygenase reductase component: ABFZ83_02495.
3-[(3aS,4S,5R,7aS)-5-Hydroxy-7a-methyl-1-oxooctahydro-1H-inden-4-yl]-3-oxopropanoyl-CoA => Acetyl-CoA + (3aS,4S,5R,7aS)-5-Hydroxy-7a-methyl-1-oxooctahydro-1H-indene-4-carboxyl-CoA. 3-[(3aS,4S,5R,7aS)-5-Hydroxy-7a-methyl-1-oxooctahydro-1H-inden-4-yl]-3-oxopropanoyl-CoA + CoA <=> (3aS,4S,5R,7aS)-5-Hydroxy-7a-methyl-1-oxooctahydro-1H-indene-4-carboxyl-CoA + Acetyl-CoA (R13479, EC 2.3.1.16). Catalysed by acetyl-CoA acyltransferase: ABFZ83_09660.
9-Carboxy-6-methyl-3,7-dioxononanoyl-CoA => Acetyl-CoA + 7-Carboxy-4-methyl-5-oxoheptanoyl-CoA. 9-Carboxy-6-methyl-3,7-dioxononanoyl-CoA + CoA <=> 7-Carboxy-4-methyl-5-oxoheptanoyl-CoA + Acetyl-CoA (R13483, EC 2.3.1.16). Catalysed by acetyl-CoA acyltransferase: ABFZ83_09660.
3,24-Dioxocholest-4-en-26-oyl-CoA => Propanoyl-CoA + 3-Oxochol-4-en-24-oyl-CoA. 3,24-Dioxocholest-4-en-26-oyl-CoA + CoA <=> 3-Oxochol-4-en-24-oyl-CoA + Propanoyl-CoA (R13467, EC 2.3.1.16). Catalysed by acetyl-CoA acyltransferase: ABFZ83_09660.
3,22-Dioxochol-4-en-24-oyl-CoA => Acetyl-CoA + 3-Oxopregnene-20-carboxyl-CoA. 3,22-Dioxochol-4-en-24-oyl-CoA + CoA <=> 3-Oxopregnene-20-carboxyl-CoA + Acetyl-CoA (R13471, EC 2.3.1.16). Catalysed by acetyl-CoA acyltransferase: ABFZ83_09660.
